Organism: Actinoplanes octamycinicus. Proteins placed by automatic annotation (unreviewed entries).

Sub-pathway: (S)-malate from fumarate
Step 1 of 1: fumarate hydratase (EC 4.2.1.2). Genes: fumC (BJY16_001209, A0A7W7GT03)
  (S)-malate = fumarate + H2O [RHEA:12460]

Sub-pathway: isocitrate from oxaloacetate
Step 1 of 2: citrate synthase (unknown stereospecificity) (EC 2.3.3.16); citrate (Si)-synthase (EC 2.3.3.1). Genes: BJY16_008009 (A0A7W7H5R8)
  oxaloacetate + acetyl-CoA + H2O = citrate + CoA + H(+) [RHEA:16845]
Step 2 of 2: aconitate hydratase (EC 4.2.1.3). Genes: BJY16_003421 (A0A7W7GXA7)
  citrate = D-threo-isocitrate [RHEA:10336]

Sub-pathway: succinyl-CoA from 2-oxoglutarate (dehydrogenase route)
Step 1 of 1: dihydrolipoyllysine-residue succinyltransferase (EC 2.3.1.61); oxoglutarate dehydrogenase (succinyl-transferring) (EC 1.2.4.2). Genes: BJY16_000721 (A0A7W7GS38)
  N(6)-[(R)-dihydrolipoyl]-L-lysyl-[protein] + succinyl-CoA = N(6)-[(R)-S(8)-succinyldihydrolipoyl]-L-lysyl-[protein] + CoA [RHEA:15213]
  N(6)-[(R)-lipoyl]-L-lysyl-[protein] + 2-oxoglutarate + H(+) = N(6)-[(R)-S(8)-succinyldihydrolipoyl]-L-lysyl-[protein] + CO2 [RHEA:12188]

Sub-pathway: succinate from succinyl-CoA (ligase route)
Step 1 of 1: succinate--CoA ligase (ADP-forming) (EC 6.2.1.5); succinate--CoA ligase (GDP-forming) (EC 6.2.1.4). Genes: sucD (BJY16_002402, A0A7W7GV83), sucC (BJY16_002401, A0A7W7GVE7)
  succinate + ATP + CoA = succinyl-CoA + ADP + phosphate [RHEA:17661]
  GTP + succinate + CoA = succinyl-CoA + GDP + phosphate [RHEA:22120]

Not placed at a step:
Other members. Genes: BJY16_002026 (A0A7W7GUN2), BJY16_004179 (A0A7W7GYJ2), BJY16_004180 (A0A7W7GYN3)

Pathway: tricarboxylic acid cycle (carbohydrate metabolism) in Actinoplanes octamycinicus.
